# Peroxisome - Penicillium digitatum
KEGG pathway pdp04146
Organism: Penicillium digitatum (Eukaryotes > Fungi > Ascomycetes > Eurotiomycetes)
Projected from a reference pathway through KEGG orthologs, so not all of it need apply to this organism.
Class: Cellular Processes > Transport and catabolism

Peroxisomes are essential organelles that play a key role in redox signalling and lipid homeostasis. They contribute to many crucial metabolic processes such as fatty acid oxidation, biosynthesis of ether lipids and free radical detoxification. The biogenesis of peroxisomes starts with the early peroxins PEX3, PEX16 and PEX19 and proceeds via several steps. The import of membrane proteins into peroxisomes needs PEX19 for recognition, targeting and insertion via docking at PEX3. Matrix proteins in the cytosol are recognized by peroxisomal targeting signals (PTS) and transported to the docking complex at the peroxisomal membrane. Peroxisomes' deficiencies lead to severe and often fatal inherited peroxisomal disorders (PD). PDs are usually classified in two groups. The first group is disorders of peroxisome biogenesis which include Zellweger syndrome, and the second group is single peroxisomal enzyme deficiencies.

## Interactions and regulation (reference wiring, genes placed by orthology)
  PDIP_64550 [PEX1] is linked to PDIP_06770 [PEX6] (relation type not given).
  PDIP_31730 [PEX7] is linked to PDIP_03870 [PEX5] (relation type not given).
  PDIP_03870 [PEX5] is linked to PDIP_28820 [PEX14] (relation type not given).
  PDIP_03960 [PEX13] is linked to PDIP_28820 [PEX14] (relation type not given).

## Genes
  PDIP_34540: Peroxin 16 [K13335]
  PDIP_51330: Peroxin 3 [K13336]
  PDIP_74640: Peroxin 19 [K13337]
  PDIP_64550: Peroxin-1 [K13338; EC 3.6.4.-]
  PDIP_06770: Peroxisomal biogenesis factor 6 [K13339; EC 3.6.4.-]
  PDIP_31730: Peroxin 7 [K13341]
  PDIP_03870: Peroxin-5 [K13342]
  PDIP_28820: Peroxisomal membrane anchor protein (Pex14), putative [K13343]
  PDIP_03960: Peroxin 13 [K13344]
  PDIP_37900: Peroxin 12 [K13345]
  PDIP_82430: Peroxin 10 [K13346; EC 2.3.2.27]
  PDIP_73250: Peroxisome biosynthesis protein (Peroxin-2), putative [K06664; EC 2.3.2.27, 2.3.2.36]
  PDIP_02340: Peroxisomal membrane protein (PmpP24), putative [K13350]
  PDIP_26160: Peroxisomal membrane protein Pmp47, putative [K13354]
  PDIP_78660: Mitochondrial carrier protein, putative [K13354]
  PDIP_83980: hypothetical protein [K13354]
  PDIP_54180: Isopenicillin N-CoA epimerase, putative [K01796; EC 5.1.99.4]
  PDIP_47340: Fatty-acyl coenzyme [K00232; EC 1.3.3.6]
  PDIP_14030: Sterol carrier protein, putative [K08764; EC 2.3.1.176]
  PDIP_10850: Peroxisomal 3-ketoacyl-coA thiolase (Kat1), putative [K07513; EC 2.3.1.16]
  PDIP_26950: hypothetical protein [K07513; EC 2.3.1.16]
  PDIP_33280: hypothetical protein [K07513; EC 2.3.1.16]
  PDIP_82640: 3-ketoacyl-CoA thiolase (POT1), putative [K07513; EC 2.3.1.16]
  PDIP_52890: Oxidoreductase, short-chain dehydrogenase/reductase family [K13237; EC 1.3.1.124]
  PDIP_24360: Enoyl-CoA hydratase/isomerase family protein [K12663; EC 5.3.3.21]
  PDIP_20420: Peroxisomal ABC transporter (PXA1), putative [K15628; EC 7.6.2.4]
  (ALD),: peroxisomal long-chain fatty acid import protein [EC:7.6.2.4]
  PDIP_27990: ABC transporter [K15628; EC 7.6.2.4]
  PDIP_24640: AMP-binding enzyme, putative [K01897; EC 6.2.1.3]
  PDIP_64750: Fatty acid activator Faa4, putative [K01897; EC 6.2.1.3]
  PDIP_17470: Peroxisomal D3,D2-enoyl-CoA isomerase [K13239; EC 5.3.3.8]
  PDIP_49000: NADH pyrophosphatase, putative [K03426; EC 3.6.1.22]
  PDIP_27300: Carnitine acetyl transferase [K00624; EC 2.3.1.7]
  PDIP_89090: Carnitine acetyl transferase [K00624; EC 2.3.1.7]
  PDIP_03460: hypothetical protein [K13356; EC 1.2.1.84]
  PDIP_84920: hypothetical protein [K13356; EC 1.2.1.84]
  PDIP_16110: Mevalonate kinase [K00869; EC 2.7.1.36]
  PDIP_40990: Aminotransferase, class V, putative [K00830; EC 2.6.1.44, 2.6.1.45, 2.6.1.51]
  PDIP_60930: D-amino acid oxidase [K00273; EC 1.4.3.3]
  PDIP_81590: FAD dependent oxidoreductase superfamily [K00273; EC 1.4.3.3]
  PDIP_08750: Isocitrate dehydrogenase [K00031; EC 1.1.1.42]
  PDIP_28740: Fructosyl amino acid oxidasesarcosine oxidase, putative [K00306; EC 1.5.3.1, 1.5.3.7]
  PDIP_46930: hypothetical protein [K00306; EC 1.5.3.1, 1.5.3.7]
  PDIP_70150: hypothetical protein [K00306; EC 1.5.3.1, 1.5.3.7]
  PDIP_89190: Hydroxymethylglutaryl-CoA lyase [K01640; EC 4.1.3.4]
  PDIP_05940: Catalase [K03781; EC 1.11.1.6]
  PDIP_15410: Spore-specific catalase CatA [K03781; EC 1.11.1.6]
  PDIP_63740: Catalase [K03781; EC 1.11.1.6]
  PDIP_67580: Catalase [K03781; EC 1.11.1.6]
  PDIP_43290: AhpC/TSA family protein [K11187; EC 1.11.1.24]
  PDIP_43140: Superoxide dismutase [K04564; EC 1.15.1.1]
  PDIP_66470: Superoxide dismutase [K04564; EC 1.15.1.1]
  PDIP_70880: Fe superoxide dismutase, putative [K04564; EC 1.15.1.1]
  PDIP_33700: Xanthine dehydrogenase HxA, putative [K00106; EC 1.17.1.4, 1.17.3.2]

## Related pathways
  Fatty acid degradation; Purine metabolism; Glycerophospholipid metabolism; Ether lipid metabolism; Terpenoid backbone biosynthesis
